CTP biosynthesis via de novo pathway in Daphnia sinensis

Class: Pyrimidine metabolism. Proteins placed by automatic annotation (unreviewed entries).

Sub-pathway: CTP from UDP
Step 2 of 2: CTP synthase (glutamine hydrolyzing) (EC 6.3.4.2). Genes: EOG090X04HX (A0A4Y7N6Z0)
  UTP + L-glutamine + ATP + H2O = CTP + L-glutamate + ADP + phosphate + 2 H(+) [RHEA:26426]
